Organism: Davidia involucrata
Source: MapMan bin assignment (PLAZA 5.0)

Genes assigned to this bin (1):
- Dinv25044

MapMan bin: Cell cycle organisation > DNA replication > elongation > DNA-tracking platform > PCNA sliding clamp loader complex > component RFC3
Identifier: 13.2.3.4.2.3
Parent bin: Cell cycle organisation > DNA replication > elongation > DNA-tracking platform > PCNA sliding clamp loader complex
